L-proline degradation into L-glutamate in Sphingobacterium corticibacterium

Class: Amino-acid degradation. Proteins placed by automatic annotation (unreviewed entries).

Sub-pathway: L-glutamate from L-proline
Step 2 of 2: L-glutamate gamma-semialdehyde dehydrogenase (EC 1.2.1.88). Genes: pruA (EWE74_05850, A0A4Q6XPX3)
  L-glutamate 5-semialdehyde + NAD(+) + H2O = L-glutamate + NADH + 2 H(+) [RHEA:30235]
